Prostaglandin biosynthesis in Chlorella sorokiniana

Class: Lipid metabolism. Proteins placed by automatic annotation (unreviewed entries).

Member: prostaglandin-E synthase (EC 5.3.99.3). Genes: C2E21_9189 (A0A2P6TC17)
  prostaglandin H2 = prostaglandin E2 [RHEA:12893]
  prostaglandin H2 = (12S)-hydroxy-(5Z,8E,10E)-heptadecatrienoate + malonaldehyde [RHEA:48644]
